Organism: Salvia bowleyana
Source: MapMan bin assignment (PLAZA 5.0)

Genes assigned to this bin (4):
SalBow2G0145, SalBow5G0566, SalBow6G4218, SalBow2G1006

MapMan bin: RNA processing > ribonuclease activities > endoribonuclease (RNase Z)
Identifier: 16.6.1
Parent bin: RNA processing > ribonuclease activities
